Organism: Moniliophthora roreri MCA 2997. Proteins placed by automatic annotation (unreviewed entries).

Other members. Genes: Moror_10203 (V2WBZ2), Moror_8770 (V2WP45), Moror_3304 (V2WRQ3), Moror_7714 (V2XCQ3), Moror_7698 (V2YEY4), Moror_4092 (V2YGB8)

Pathway: xylan degradation (glycan degradation) in Moniliophthora roreri MCA 2997.
